# Taurine and hypotaurine metabolism - Okeanomitos corallinicola
KEGG pathway ocf00430
Organism: Okeanomitos corallinicola (Prokaryotes > Bacteria > Cyanobacteriota > Okeanomitos)
Genes are placed on KEGG's reference pathway by orthology. The organism may not use every step.
Only part of this genome's gene assignments is listed here.
Class: Metabolism > Metabolism of other amino acids

Reactions
  L-Alanine <=> Pyruvate. L-Alanine + NAD+ + H2O <=> Pyruvate + Ammonia + NADH + H+ (R00396, EC 1.4.1.1). Catalysed by alanine dehydrogenase: ald (WJM97_10725).
